EMBL GEMs Caldicoprobacter oshimai DSM 21659: Xylan Metabolism
Organism: Caldicoprobacter oshimai DSM 21659
6 reactions and 3 genes.
The model file names no subsystems; reactions are grouped by the subsystem or pathway that their identifiers have in BiGG, VMH, KEGG or MetaCyc, so a group may be only a fragment of its pathway.

1. Alpha-glucuronidase, de-branching xylan
   H2O + Xylan (4 backbone units, 1 glcur side chain) ⇌ D-Glucuronate + Xylotetraose  (cytosol)
   Genes: WP_035146781.1

2. Exo-xylosidase
   3 H2O + Xylotetraose ⇌ 4 D-Xylose  (cytosol)
   Genes: WP_025747000.1

3. Exo-xylosidase
   2 H2O + Xylotriose ⇌ 3 D-Xylose  (cytosol)
   Genes: WP_025747000.1

4. Exo-xylosidase
   H2O + Xylobiose ⇌ 2 D-Xylose  (cytosol)
   Genes: WP_025747000.1

5. Xylanase (endo-acting) (extracellular)
   H2O + Xylan (12 backbone units, 3 glcur side chain) → Xylan (4 backbone units, 1 glcur side chain) + Xylan (8 backbone units, 2 glcur side chain)  (extracellular space)
   Genes: WP_025746830.1

6. Xylanase (endo-acting) (extracellular)
   H2O + Xylan (8 backbone units, 2 glcur side chain) → 2 Xylan (4 backbone units, 1 glcur side chain)  (extracellular space)
   Genes: WP_025746830.1